MapMan bin: Cell cycle organisation > organelle division > plastid division > peptidoglycan system > UDP-N-acetylmuramic acid pentapeptide formation > D-alanine:D-alanine ligase (DDL)
Species: Setaria italica
Database: MapMan bin assignment (PLAZA 5.0)
Identifier: 13.6.1.8.2.5
Parent bin: Cell cycle organisation > organelle division > plastid division > peptidoglycan system > UDP-N-acetylmuramic acid pentapeptide formation

Genes assigned to this bin (1):
- Seita.2G441600
